Gut microbiome atlas model msp_0701: Pyrimidine metabolism
Organism: unclassified Pseudoflavonifractor (metagenomic species pangenome msp_0701)
44 reactions.
The model file names no subsystems; reactions are grouped by the subsystem or pathway that their identifiers have in BiGG, VMH, KEGG or MetaCyc, so a group may be only a fragment of its pathway.

1. Cytidine-5'-monophosphate phosphohydrolase, EC 3.1.3.5, 3.1.3.5
   H2O + CMP -> Phosphate + H+ + Cytidine  (cytosol)

2. ATP:cytidine 5'-phosphotransferase, EC 2.7.1.48
   ATP + Cytidine -> ADP + CMP  (cytosol)

3. UTP:cytidine 5'-phosphotransferase, EC 2.7.1.48
   UTP + Cytidine -> UDP + CMP  (cytosol)

4. GTP:cytidine 5'-phosphotransferase, EC 2.7.1.48
   GTP + Cytidine -> GDP + CMP  (cytosol)

5. ITP:cytidine 5'-phosphotransferase, EC 2.7.1.48
   ITP + Cytidine -> CMP + IDP  (cytosol)

6. Cytidine aminohydrolase, EC 3.5.4.5
   H2O + H+ + Cytidine -> NH3 + Uridine  (cytosol)

7. ATP:uridine 5'-phosphotransferase, EC 2.7.1.48
   ATP + Uridine -> ADP + UMP  (cytosol)

8. ATP:nucleoside-phosphate phosphotransferase, EC 2.7.4.4, 2.7.4.14, 2.7.4.22, 2.7.4.-
   ATP + UMP <-> ADP + UDP  (cytosol)

9. Uridine 5'-monophosphate phosphohydrolase, EC 3.1.3.5, 3.1.3.5
   H2O + UMP -> Phosphate + H+ + Uridine  (cytosol)

10. UTP:uridine 5'-phosphotransferase, EC 2.7.1.48
   UTP + Uridine -> UDP + UMP  (cytosol)

11. Orotidine-5'-phosphate carboxy-lyase, EC 4.1.1.23
   H+ + Orotidylic acid <-> CO2 + UMP  (cytosol)

12. GTP:uridine 5'-phosphotransferase, EC 2.7.1.48
   GTP + Uridine -> GDP + UMP  (cytosol)

13. ITP:uridine 5'-phosphotransferase, EC 2.7.1.48
   ITP + Uridine -> IDP + UMP  (cytosol)

14. Uridine:orthophosphate ribosyltransferase, EC 2.4.2.2, 2.4.2.3
   Phosphate + H+ + Uridine <-> Uracil + Ribose 1-phosphate  (cytosol)

15. UMP:pyrophosphate phosphoribosyltransferase, EC 2.4.2.9
   Uracil + PRPP -> PPi + UMP  (cytosol)

16. Uracil hydro-lyase (adding D-ribose 5-phosphate), EC 4.2.1.70
   Uracil + ribose-5-phosphate -> H2O + Pseudouridine 5'-phosphate  (cytosol)

17. deoxyuridine:orthophosphate 2-deoxy-D-ribosyltransferase, EC 2.4.2.1, 2.4.2.4, 2.4.2.23, 2.4.2.2
   Phosphate + H+ + Deoxyuridine <-> Uracil + deoxyribose-1-phosphate  (cytosol)

18. dGTP:uridine 5'-phosphotransferase, EC 2.7.1.48
   dGTP + Uridine -> UMP + dGDP  (cytosol)

19. dUTP:uridine 5'-phosphotransferase, EC 2.7.1.48
   Uridine + dUTP -> UMP + dUDP  (cytosol)

20. ATP:dTMP phosphotransferase, EC 2.7.4.4, 2.7.4.9
   ATP + dUMP <-> ADP + dUDP  (cytosol)

21. dGTP:cytidine 5'-phosphotransferase, EC 2.7.1.48
   dGTP + Cytidine -> CMP + dGDP  (cytosol)

22. dUTP:cytidine 5'-phosphotransferase, EC 2.7.1.48
   dUTP + Cytidine -> CMP + dUDP  (cytosol)

23. ATP:CMP phosphotransferase, EC 2.7.4.14
   ATP + CMP <-> ADP + CDP  (cytosol)

24. Carbon-dioxide:L-glutamine amido-ligase (ADP-forming,, EC 6.3.5.5
   H2O + 2 ATP + L-Glutamine + H2CO3 -> 2 ADP + Phosphate + L-Glutamate + H+ + Carbamoylphosphate  (cytosol)

25. Carbamoyl-phosphate:L-aspartate carbamoyltransferase, EC 2.1.3.2
   L-Aspartate + Carbamoylphosphate -> Phosphate + 2 H+ + N-Carbamoyl-L-aspartate  (cytosol)

26. (S)-Dihydroorotate amidohydrolase, EC 3.5.2.3
   H2O + S-Dihydroorotate <-> H+ + N-Carbamoyl-L-aspartate  (cytosol)

27. P1,P4-Bis(5'-nucleosyl)-tetraphosphate nucleotidohydrolase, EC 3.6.1.17
   H2O + UppppU -> UTP + UMP  (cytosol)

28. UTP:ammonia ligase(ADP-forming), EC 6.3.4.2
   ATP + NH3 + UTP <-> ADP + Phosphate + CTP + 2 H+  (cytosol)

29. UTP:ammonia ligase(ADP-forming), EC 6.3.4.2
   H2O + ATP + L-Glutamine + UTP -> ADP + Phosphate + L-Glutamate + CTP + 2 H+  (cytosol)

30. Ribonucleotide reductase: UTP, EC 1.17.4.2
   UTP + trdrd -> H2O + dUTP + trdox  (cytosol)

31. dUTP nucleotidohydrolase, EC 3.6.1.19, 3.6.1.23
   H2O + dUTP -> PPi + dUMP  (cytosol)

32. 5'-nucleotidase (dUMP), EC 3.1.3.5, 3.1.3.5
   H2O + dUMP -> Phosphate + H+ + Deoxyuridine  (cytosol)

33. ATP:deoxyuridine 5'-phosphotransferase, EC 2.7.1.21
   ATP + Deoxyuridine -> ADP + dUMP  (cytosol)

34. (S)-Dihydroorotate:(acceptor) oxidoreductase, EC 1.3.1.14, 1.3.99.11, 1.3.3.2
   NADH + H+ + Orotate -> NAD + S-Dihydroorotate  (cytosol)

35. Orotidine-5'-phosphate:pyrophosphate phosphoribosyltransferase, EC 2.4.2.10
   PRPP + Orotate -> PPi + Orotidylic acid  (cytosol)

36. ATP:dTMP phosphotransferase, EC 2.7.4.12, 2.7.4.9
   ATP + dTMP <-> ADP + dTDP  (cytosol)

37. Deoxycytidine aminohydrolase, EC 3.5.4.14, 3.5.4.5
   H2O + H+ + Deoxycytidine -> NH3 + Deoxyuridine  (cytosol)

38. ATP:pseudouridine 5'-phosphotransferase, EC 2.7.1.83
   ATP + Pseudouridine -> ADP + Pseudouridine 5'-phosphate  (cytosol)

39. 2',3'-Cyclic UMP 3'-nucleotidohydrolase, EC 3.1.4.16
   H2O + 2',3'-Cyclic UMP -> 3'-UMP  (cytosol)

40. Uridine 3'-monophosphate phosphohydrolase, EC 3.1.3.6
   H2O + 3'-UMP -> Phosphate + H+ + Uridine  (cytosol)

41. 2',3'-Cyclic CMP 3'-nucleotidohydrolase, EC 3.1.4.16
   H2O + 2',3'-Cyclic CMP -> 3'-CMP  (cytosol)

42. Cytidine 3'-phosphate phosphohydrolase, EC 3.1.3.6
   H2O + 3'-CMP -> Phosphate + H+ + Cytidine  (cytosol)

43. TRDR, EC 1.6.4.5, 1.8.1.9
   NADP + trdrd -> NADPH + H+ + trdox  (cytosol)

44. 2'-Deoxyuridine 5'-diphosphate:oxidized-thioredoxin, EC 1.17.4.1
   UDP + trdrd -> H2O + dUDP + trdox  (cytosol)